L-arginine biosynthesis in Anaeroplasma bactoclasticum

Class: Amino-acid biosynthesis. Proteins placed by automatic annotation (unreviewed entries).

Sub-pathway: N(2)-acetyl-L-ornithine from L-glutamate
Step 1 of 4: amino-acid N-acetyltransferase (EC 2.3.1.1); glutamate N-acetyltransferase (EC 2.3.1.35). Genes: argJ (EI71_00273, A0A397RYG6)
  L-glutamate + acetyl-CoA = N-acetyl-L-glutamate + CoA + H(+) [RHEA:24292]
  N(2)-acetyl-L-ornithine + L-glutamate = N-acetyl-L-glutamate + L-ornithine [RHEA:15349]
Step 2 of 4: acetylglutamate kinase (EC 2.7.2.8). Genes: argB (EI71_00274, A0A397RVV8)
  N-acetyl-L-glutamate + ATP = N-acetyl-L-glutamyl 5-phosphate + ADP [RHEA:14629]
Step 3 of 4: N-acetyl-gamma-glutamyl-phosphate reductase (EC 1.2.1.38). Genes: argC (EI71_00272, A0A397S6G3)
  N-acetyl-L-glutamate 5-semialdehyde + phosphate + NADP(+) = N-acetyl-L-glutamyl 5-phosphate + NADPH + H(+) [RHEA:21588]

Sub-pathway: carbamoyl phosphate from bicarbonate
Step 1 of 1: carbamoyl-phosphate synthase (glutamine-hydrolyzing) (EC 6.3.5.5). Genes: carA (EI71_01904, A0A397QXZ9)
  hydrogencarbonate + L-glutamine + 2 ATP + H2O = carbamoyl phosphate + L-glutamate + 2 ADP + phosphate + 2 H(+) [RHEA:18633]
  L-glutamine + H2O = L-glutamate + NH4(+) [RHEA:15889]
Step 1 of 1: carbamoyl-phosphate synthase (glutamine-hydrolyzing) (EC 6.3.5.5); carbamoyl-phosphate synthase (ammonia) (EC 6.3.4.16). Genes: carB (EI71_01905, A0A397QV44)
  hydrogencarbonate + L-glutamine + 2 ATP + H2O = carbamoyl phosphate + L-glutamate + 2 ADP + phosphate + 2 H(+) [RHEA:18633]
  hydrogencarbonate + NH4(+) + 2 ATP = carbamoyl phosphate + 2 ADP + phosphate + 2 H(+) [RHEA:18029]

Sub-pathway: L-arginine from L-ornithine and carbamoyl phosphate
Step 2 of 3: argininosuccinate synthase (EC 6.3.4.5). Genes: argG (EI71_00270, A0A397S0U9)
  L-citrulline + L-aspartate + ATP = 2-(N(omega)-L-arginino)succinate + AMP + diphosphate + H(+) [RHEA:10932]
Step 3 of 3: argininosuccinate lyase (EC 4.3.2.1). Genes: argH (EI71_00271, A0A397RVF1)
  2-(N(omega)-L-arginino)succinate = fumarate + L-arginine [RHEA:24020]
